EMBL GEMs Thermobacillus composti KWC4: Purine and Pyrimidine Biosynthesis
Organism: Thermobacillus composti KWC4
22 reactions and 20 genes.
The model file names no subsystems; reactions are grouped by the subsystem or pathway that their identifiers have in BiGG, VMH, KEGG or MetaCyc, so a group may be only a fragment of its pathway.

1. Adenylosuccinate synthase, EC 6.3.4.4
   L-Aspartate + GTP + IMP => N6-(1,2-Dicarboxyethyl)-AMP + GDP + 2 H+ + Phosphate  (cytosol)
   Genes: WP_015256529.1

2. Adenylsuccinate lyase, EC 4.3.2.2
   N6-(1,2-Dicarboxyethyl)-AMP <=> AMP + Fumarate  (cytosol)
   Genes: WP_015255896.1 or WP_015256301.1

3. Adenylosuccinate lyase, EC 4.3.2.2
   (S)-2-[5-Amino-1-(5-phospho-D-ribosyl)imidazole-4-carboxamido]succinate <=> 5-Amino-1-(5-Phospho-D-ribosyl)imidazole-4-carboxamide + Fumarate  (cytosol)
   Genes: WP_015255896.1 or WP_015256301.1

4. Phosphoribosylaminoimidazolecarboxamide formyltransferase, EC 2.1.2.3
   10-Formyltetrahydrofolate + 5-Amino-1-(5-Phospho-D-ribosyl)imidazole-4-carboxamide <=> 5-Formamido-1-(5-phospho-D-ribosyl)imidazole-4-carboxamide + 5,6,7,8-Tetrahydrofolate  (cytosol)
   Genes: WP_015255888.1

5. IMP cyclohydrolase, EC 3.5.4.10
   H2O + IMP <=> 5-Formamido-1-(5-phospho-D-ribosyl)imidazole-4-carboxamide  (cytosol)
   Genes: WP_015255888.1

6. Phosphoribosylglycinamide formyltransferase, EC 2.1.2.2
   10-Formyltetrahydrofolate + N1-(5-Phospho-D-ribosyl)glycinamide <=> N2-Formyl-N1-(5-phospho-D-ribosyl)glycinamide + H+ + 5,6,7,8-Tetrahydrofolate  (cytosol)
   Genes: WP_015255889.1

7. Aspartate carbamoyltransferase, EC 2.1.3.2
   L-Aspartate + Carbamoyl phosphate => N-Carbamoyl-L-aspartate + H+ + Phosphate  (cytosol)
   Genes: WP_015255147.1

8. Dihydroorotase, EC 3.5.2.3
   (S)-Dihydroorotate + H2O <=> N-Carbamoyl-L-aspartate + H+  (cytosol)
   Genes: WP_015255146.1

9. CTP synthase (glutamine), EC 6.3.4.2
   ATP + L-Glutamine + H2O + UTP => ADP + CTP + L-Glutamate + 2 H+ + Phosphate  (cytosol)
   Genes: WP_015256295.1

10. Dihydoorotic acid dehydrogenase (quinone8)
   (S)-Dihydroorotate + Ubiquinone-8 => Orotate + Ubiquinol-8  (cytosol)
   Genes: WP_015254357.1

11. Orotate phosphoribosyltransferase, EC 2.4.2.10
   Orotidine 5'-phosphate + Diphosphate <=> Orotate + 5-Phospho-alpha-D-ribose 1-diphosphate  (cytosol)
   Genes: WP_015255142.1

12. Glutamine phosphoribosyldiphosphate amidotransferase, EC 2.4.2.14
   L-Glutamine + H2O + 5-Phospho-alpha-D-ribose 1-diphosphate => L-Glutamate + Diphosphate + 5-Phospho-beta-D-ribosylamine  (cytosol)

13. Phosphoribosylglycinamide synthase, EC 6.3.4.13
   ATP + Glycine + 5-Phospho-beta-D-ribosylamine <=> ADP + N1-(5-Phospho-D-ribosyl)glycinamide + H+ + Phosphate  (cytosol)
   Genes: WP_015255886.1

14. Dihydroorotic acid (menaquinone-8)
   (S)-Dihydroorotate + Menaquinone 8 => Menaquinol 8 + Orotate  (cytosol)
   Genes: WP_015254357.1

15. Dihydoorotic acid dehydrogenase  irreversible, EC 1.3.99.11
   (S)-Dihydroorotate + O2 => Hydrogen peroxide + Orotate  (cytosol)
   Genes: WP_015254357.1

16. IMP dehydrogenase, EC 1.1.1.205
   H2O + IMP + NAD+ => H+ + NADH + Xanthosine 5'-phosphate  (cytosol)
   Genes: WP_015255068.1 or WP_015255462.1 or WP_015256398.1

17. GMP synthase, EC 6.3.5.2
   ATP + Ammonium + Xanthosine 5'-phosphate => AMP + GMP + 2 H+ + Diphosphate  (cytosol)
   Genes: WP_015256677.1

18. Guanylate kinase  GMPdATP, EC 2.7.4.8
   DATP + GMP <=> DADP + GDP  (cytosol)
   Genes: WP_041853877.1

19. GMP synthase, EC 6.3.5.2
   ATP + L-Glutamine + H2O + Xanthosine 5'-phosphate => AMP + L-Glutamate + GMP + 2 H+ + Diphosphate  (cytosol)
   Genes: WP_015255934.1 or WP_015256677.1

20. Orotidine-5'-phosphate decarboxylase, EC 4.1.1.23
   H+ + Orotidine 5'-phosphate => CO2 + UMP  (cytosol)
   Genes: WP_015255143.1

21. Phosphoribosylaminoimidazole synthase, EC 6.3.3.1
   ATP + 2-(Formamido)-N1-(5-phospho-D-ribosyl)acetamidine => ADP + 5-amino-1-(5-phospho-D-ribosyl)imidazole + 2 H+ + Phosphate  (cytosol)
   Genes: WP_015255890.1

22. Phosphoribosylaminoimidazolesuccinocarboxamide synthase, EC 6.3.2.6
   5-amino-1-(5-phospho-D-ribosyl)imidazole-4-carboxylate + L-Aspartate + ATP => (S)-2-[5-Amino-1-(5-phospho-D-ribosyl)imidazole-4-carboxamido]succinate + ADP + H+ + Phosphate  (cytosol)
   Genes: WP_015255895.1

Genes: WP_015255896.1, WP_015256301.1, WP_015256529.1, WP_015255888.1, WP_015255147.1, WP_015256295.1, WP_015254357.1, WP_015255146.1, WP_015255889.1, WP_041853877.1, WP_015256677.1, WP_015255934.1, WP_015255068.1, WP_015255462.1, WP_015256398.1, WP_015255143.1, WP_015255142.1, WP_015255886.1, WP_015255890.1, WP_015255895.1